Novobiocin biosynthesis - Pseudalkalibacillus nanhaiensis
KEGG pathway pnh00401
Organism: Pseudalkalibacillus nanhaiensis (Prokaryotes > Bacteria > Bacilli > Pseudalkalibacillus)
The steps and any description are KEGG's general ones. This genome's genes are matched to them by orthology.
Only part of this genome's gene assignments is listed here.
Class: Metabolism > Biosynthesis of other secondary metabolites

Reactions:
- L-Tyrosine <=> 3-(4-Hydroxyphenyl)pyruvate. L-Tyrosine + 2-Oxoglutarate <=> 3-(4-Hydroxyphenyl)pyruvate + L-Glutamate (R00734, EC 2.6.1.9). Catalysed by histidinol-phosphate aminotransferase: hisC (V1497_00100), hisC (V1497_10810).
